# Viral life cycle - HIV-1 - Actinomyces capricornis
KEGG pathway acap03250
Organism: Actinomyces capricornis (Prokaryotes > Bacteria > Actinomycetota > Actinomyces)
Projected from a reference pathway through KEGG orthologs, so not all of it need apply to this organism.
Class: Genetic Information Processing > Information processing in viruses

Genes
* MANAM107_11130: peptidyl-prolyl cis-trans isomerase [K03767; EC 5.2.1.8]
